Peptidoglycan biosynthesis in Cellulophaga algicola DSM 14237

Class: Cell wall biogenesis. Proteins placed by automatic annotation (unreviewed entries).

Member: D-alanine--D-alanine ligase (EC 6.3.2.4). Genes: ddl (Celal_2335, E6X7E4)
  2 D-alanine + ATP = D-alanyl-D-alanine + ADP + phosphate + H(+) [RHEA:11224]
Member: UDP-N-acetylmuramate dehydrogenase (EC 1.3.1.98). Genes: murB (Celal_2310, E6X6R4)
  UDP-N-acetyl-alpha-D-muramate + NADP(+) = UDP-N-acetyl-3-O-(1-carboxyvinyl)-alpha-D-glucosamine + NADPH + H(+) [RHEA:12248]
Member: glutamate racemase (EC 5.1.1.3). Genes: murI (Celal_2139, E6X598)
  L-glutamate = D-glutamate [RHEA:12813]
Member: UDP-N-acetylmuramoyl-L-alanine--D-glutamate ligase (EC 6.3.2.9). Genes: murD (Celal_2213, E6X5W5)
  UDP-N-acetyl-alpha-D-muramoyl-L-alanine + D-glutamate + ATP = UDP-N-acetyl-alpha-D-muramoyl-L-alanyl-D-glutamate + ADP + phosphate + H(+) [RHEA:16429]
Member: UDP-N-acetylglucosamine 1-carboxyvinyltransferase (EC 2.5.1.7). Genes: murA (Celal_3341, E6X648)
  phosphoenolpyruvate + UDP-N-acetyl-alpha-D-glucosamine = UDP-N-acetyl-3-O-(1-carboxyvinyl)-alpha-D-glucosamine + phosphate [RHEA:18681]
Member: UDP-N-acetylmuramate--L-alanine ligase (EC 6.3.2.8). Genes: murC (Celal_2216, E6X5W8)
  UDP-N-acetyl-alpha-D-muramate + L-alanine + ATP = UDP-N-acetyl-alpha-D-muramoyl-L-alanine + ADP + phosphate + H(+) [RHEA:23372]
Member: UDP-N-acetylmuramoyl-L-alanyl-D-glutamate--2,6-diaminopimelate ligase (EC 6.3.2.13). Genes: murE (Celal_2211, E6X5W3)
  UDP-N-acetyl-alpha-D-muramoyl-L-alanyl-D-glutamate + meso-2,6-diaminopimelate + ATP = UDP-N-acetyl-alpha-D-muramoyl-L-alanyl-gamma-D-glutamyl-meso-2,6-diaminopimelate + ADP + phosphate + H(+) [RHEA:23676]
Member: UDP-N-acetylmuramoyl-tripeptide--D-alanyl-D-alanine ligase (EC 6.3.2.10). Genes: murF (Celal_0752, E6XE21)
  D-alanyl-D-alanine + UDP-N-acetyl-alpha-D-muramoyl-L-alanyl-gamma-D-glutamyl-meso-2,6-diaminopimelate + ATP = UDP-N-acetyl-alpha-D-muramoyl-L-alanyl-gamma-D-glutamyl-meso-2,6-diaminopimeloyl-D-alanyl-D-alanine + ADP + phosphate + H(+) [RHEA:28374]
Member: phospho-N-acetylmuramoyl-pentapeptide-transferase (EC 2.7.8.13). Genes: mraY (Celal_2212, E6X5W4)
  UDP-N-acetyl-alpha-D-muramoyl-L-alanyl-gamma-D-glutamyl-meso-2,6-diaminopimeloyl-D-alanyl-D-alanine + di-trans,octa-cis-undecaprenyl phosphate = di-trans,octa-cis-undecaprenyl diphospho-N-acetyl-alpha-D-muramoyl-L-alanyl-D-glutamyl-meso-2,6-diaminopimeloyl-D-alanyl-D-alanine + UMP [RHEA:28386]
Member: undecaprenyldiphospho-muramoylpentapeptide beta-N-acetylglucosaminyltransferase (EC 2.4.1.227). Genes: murG (Celal_2215, E6X5W7)
  di-trans,octa-cis-undecaprenyl diphospho-N-acetyl-alpha-D-muramoyl-L-alanyl-D-glutamyl-meso-2,6-diaminopimeloyl-D-alanyl-D-alanine + UDP-N-acetyl-alpha-D-glucosamine = di-trans,octa-cis-undecaprenyl diphospho-[N-acetyl-alpha-D-glucosaminyl-(1->4)]-N-acetyl-alpha-D-muramoyl-L-alanyl-D-glutamyl-meso-2,6-diaminopimeloyl-D-alanyl-D-alanine + UDP + H(+) [RHEA:31227]
